Gut microbiome atlas model msp_0837: Alanine, aspartate and glutamate metabolism
Organism: unclassified Erysipelotrichaceae (metagenomic species pangenome msp_0837)
14 reactions.
The model file names no subsystems; reactions are grouped by the subsystem or pathway that their identifiers have in BiGG, VMH, KEGG or MetaCyc, so a group may be only a fragment of its pathway.

1. 2-Oxoglutaramate amidohydrolase (rxn00200), EC 3.5.1.3
   H2O + 2-Oxoglutaramate → NH3 + 2-Oxoglutarate  (cytosol)

2. L-Glutamate:NADP+ oxidoreductase (transaminating) (rxn00085), EC 1.4.1.13
   NADPH + 2-Oxoglutarate + L-Glutamine + H+ → NADP + 2 L-Glutamate  (cytosol)

3. L-Glutamate:ammonia ligase (ADP-forming) (rxn00187), EC 6.3.1.2
   ATP + NH3 + L-Glutamate → ADP + Phosphate + L-Glutamine + H+  (cytosol)

4. L-Glutamine amidohydrolase (rxn00189), EC 3.5.1.2, 3.5.1.38, 6.3.5.5
   H2O + L-Glutamine → NH3 + L-Glutamate  (cytosol)

5. L-Aspartate:2-oxoglutarate aminotransferase (rxn00260), EC 2.6.1.1
   2-Oxoglutarate + L-Aspartate ⇌ L-Glutamate + Oxaloacetate  (cytosol)

6. 4-Aminobutanoate:2-oxoglutarate aminotransferase (rxn01204), EC 2.6.1.19
   2-Oxoglutarate + GABA ⇌ L-Glutamate + 4-Oxobutanoate  (cytosol)

7. L-aspartate:L-glutamine amido-ligase (AMP-forming) (rxn00416), EC 6.3.5.4
   H2O + ATP + L-Aspartate + L-Glutamine → PPi + AMP + L-Glutamate + L-Asparagine  (cytosol)

8. L-Asparagine amidohydrolase (rxn00342), EC 3.5.1.1, 3.5.1.38
   H2O + L-Asparagine → NH3 + L-Aspartate  (cytosol)

9. L-Aspartate:ammonia ligase (AMP-forming) (rxn00340), EC 6.3.1.1
   ATP + NH3 + L-Aspartate → PPi + AMP + L-Asparagine  (cytosol)

10. L-Aspartate ammonia-lyase (rxn00347), EC 3.5.1.38, 4.3.1.1
   L-Aspartate → NH3 + Fumarate  (cytosol)

11. L-Citrulline:L-aspartate ligase (AMP-forming) (rxn01434), EC 6.3.4.5
   ATP + L-Aspartate + Citrulline ⇌ PPi + AMP + L-Argininosuccinate  (cytosol)

12. L-Glutamine:D-fructose-6-phosphate aminotransferase (hexose (rxn00555), EC 2.6.1.16
   L-Glutamine + D-fructose-6-phosphate → L-Glutamate + D-Glucosamine phosphate  (cytosol)

13. L-Glutamate:NADP+ oxidoreductase (deaminating) (rxn00184), EC 1.4.1.3, 1.4.1.4
   NADPH + NH3 + 2-Oxoglutarate + H+ → H2O + NADP + L-Glutamate  (cytosol)

14. 2-Oxosuccinamate amidohydrolase (rxn00254), EC 3.5.1.3
   H2O + 2-Oxosuccinamate → NH3 + Oxaloacetate  (cytosol)